EMBL GEMs Spiroplasma eriocheiris DSM 21848: Fatty acid synthesis
Organism: Spiroplasma eriocheiris DSM 21848
8 reactions.
The model file names no subsystems; reactions are grouped by the subsystem or pathway that their identifiers have in BiGG, VMH, KEGG or MetaCyc, so a group may be only a fragment of its pathway.

1. Fatty acid biosynthesis (n-C10:0) (C100SN)
   Acetoacetyl-ACP + 11 H+ + 3 Malonyl-[acyl-carrier protein] + 8 NADPH → 3 Acyl carrier protein + 3 CO2 + Decanoyl-ACP (n-C10:0ACP) + 4 H2O + 8 NADP+  (cytosol)

2. Fatty acid biosynthesis (n-C12:0) (FASC120ACP)
   Decanoyl-ACP (n-C10:0ACP) + 3 H+ + Malonyl-[acyl-carrier protein] + 2 NADPH → Acyl carrier protein + CO2 + Dodecanoyl-ACP (n-C12:0ACP) + H2O + 2 NADP+  (cytosol)

3. Fatty acid biosynthesis (n-C14:0) (FASC140ACP)
   Dodecanoyl-ACP (n-C12:0ACP) + 3 H+ + Malonyl-[acyl-carrier protein] + 2 NADPH → Acyl carrier protein + CO2 + H2O + Myristoyl-ACP (n-C14:0ACP) + 2 NADP+  (cytosol)

4. Fatty acid biosynthesis (n-C16:0) (FASC160ACP)
   3 H+ + Malonyl-[acyl-carrier protein] + Myristoyl-ACP (n-C14:0ACP) + 2 NADPH → Acyl carrier protein + CO2 + H2O + 2 NADP+ + Palmitoyl-ACP (n-C16:0ACP)  (cytosol)

5. Fatty acid biosynthesis (n-C18:0) (FASC180ACP)
   3 H+ + Malonyl-[acyl-carrier protein] + 2 NADPH + Palmitoyl-ACP (n-C16:0ACP) → Acyl carrier protein + CO2 + H2O + 2 NADP+ + Octadecanoyl-ACP (n-C18:0ACP)  (cytosol)

6. Fatty acid biosynthesis (n-C20:0) (FASC200ACP)
   3 H+ + Malonyl-[acyl-carrier protein] + 2 NADPH + Octadecanoyl-ACP (n-C18:0ACP) → Acyl carrier protein + CO2 + H2O + 2 NADP+ + Eicosanoyl-ACP (n-C20:0)  (cytosol)

7. Fatty acid biosynthesis (n-C18:1) (FASC181ACP)
   2 H+ + Malonyl-[acyl-carrier protein] + NADPH + Palmitoyl-ACP (n-C16:0ACP) → Acyl carrier protein + CO2 + H2O + NADP+ + Cis-octadec-11-enoyl-[acyl-carrier protein] (n-C18:1)  (cytosol)

8. Fatty acid biosynthesis (n-C16:1) (FASC161ACP)
   2 H+ + Malonyl-[acyl-carrier protein] + Myristoyl-ACP (n-C14:0ACP) + NADPH → Acyl carrier protein + CO2 + H2O + Cis-hexadec-9-enoyl-[acyl-carrier protein] (n-C16:1) + NADP+  (cytosol)